Pathway: Nicotinate and nicotinamide metabolism - Rickettsia parkeri
KEGG pathway rpp00760
Organism: Rickettsia parkeri (Prokaryotes > Bacteria > Alphaproteobacteria > Rickettsia)
Derived from the reference map by orthology, which does not show that the pathway is active here.
Class: Metabolism > Metabolism of cofactors and vitamins

## Reactions
* NAD+ => NADP+. ATP + NAD+ <=> ADP + NADP+ (R00104, EC 2.7.1.23). Catalysed by NAD+ kinase: ppnK (MC1_03455).
* NAD+ <=> NADP+. NADPH + NAD+ + H+ <=> NADP+ + NADH + H+ (R13176, EC 7.1.1.1). Catalysed by proton-translocating NAD(P)+ transhydrogenase subunit alpha: MC1_07355, MC1_07360; proton-translocating NAD(P)+ transhydrogenase subunit beta: MC1_00615.
